Organism: Gellertiella hungarica. Proteins placed by automatic annotation (unreviewed entries).

Sub-pathway: (S)-malate from isocitrate
Step 2 of 2: malate synthase (EC 2.3.3.9). Genes: glcB (GGR23_004133, A0A7W6JAM1)
  glyoxylate + acetyl-CoA + H2O = (S)-malate + CoA + H(+) [RHEA:18181]

Pathway: glyoxylate cycle (carbohydrate metabolism) in Gellertiella hungarica.
